Dimethylallyl diphosphate biosynthesis in Amycolatopsis eburnea

Class: Isoprenoid biosynthesis. Proteins placed by automatic annotation (unreviewed entries).

Sub-pathway: dimethylallyl diphosphate from (2E)-4-hydroxy-3-methylbutenyl diphosphate
Step 1 of 1: 4-hydroxy-3-methylbut-2-enyl diphosphate reductase (EC 1.17.7.4). Genes: ispH (EIY87_26840, A0A3R9DV67)
  isopentenyl diphosphate + 2 oxidized [2Fe-2S]-[ferredoxin] + H2O = (2E)-4-hydroxy-3-methylbut-2-enyl diphosphate + 2 reduced [2Fe-2S]-[ferredoxin] + 2 H(+) [RHEA:24488]
  dimethylallyl diphosphate + 2 oxidized [2Fe-2S]-[ferredoxin] + H2O = (2E)-4-hydroxy-3-methylbut-2-enyl diphosphate + 2 reduced [2Fe-2S]-[ferredoxin] + 2 H(+) [RHEA:24825]

Sub-pathway: dimethylallyl diphosphate from isopentenyl diphosphate
Step 1 of 1: isopentenyl-diphosphate Delta-isomerase (EC 5.3.3.2). Genes: idi (EIY87_15945, A0A427TBG9)
  isopentenyl diphosphate = dimethylallyl diphosphate [RHEA:23284]
